Starch biosynthesis

Organism: Solanum lycopersicum
Source: Plant Reactome R-SLY-1119477; GO: starch biosynthetic process (GO:0019252)

Inferred computationally, by protein orthology, from the curated rice pathway; names of forms and residue numbers follow that pathway's proteins.

Part of: Carbohydrate metabolism; Regulatory network of nutrient accumulation; Root gravitropism

Steps, following the curated links (steps without a link are placed after those that make their inputs):

1. Glucose-6-phosphate isomerase
Fru(6)P -> G6P
Takes place in: cytosol
Where:
  Fru(6)P = beta-D-fructofuranose 6-phosphate(2-)
  G6P = alpha-D-glucose 6-phosphate(2-)

2. Glucose-6-phosphate/phosphate transport
G6P [cytosol] -> G6P [amyloplast]
Enzyme or catalyst: Homologues of OsGPT1 [amyloplast], glucose-6-phosphate transmembrane transporter activity
Where:
  Homologues of OsGPT1 = any of Solyc07g052450.2, LOC101255219, LOC101246143, LOC101264705

3. Phosphoglucomutase
G6P -> G1P
Takes place in: cytosol
Enzyme or catalyst: phosphoglucomutase, phosphoglucomutase activity (EC 5.4.2.2)
Where:
  G1P = alpha-D-glucose 1-phosphate(2-)
  phosphoglucomutase = any of LOC101267885, LOC101267287
Follows, from another pathway: UTP--glucose-1-phosphate uridylyltransferase (in Galactose degradation II)
Followed by: step 8, step 4
Leads on, in another pathway, to: UTP--glucose-1-phosphate uridylyltransferase (in Galactose degradation II); alpha-D-glucose 6-phosphate <=> fructose-6-phosphate [cytosol] (in Cytosolic glycolysis); UTP--glucose-1-phosphate uridylyltransferase (in Sucrose biosynthesis)

4. Glucose-1-phosphate adenylyltransferase (amyloplast)
G1P + ATP + H+ -> PPi + ADP-alpha-D-glucose
Takes place in: amyloplast
Enzyme or catalyst: AGPase-amyloplast-located, glucose-1-phosphate adenylyltransferase activity (EC 2.7.7.27)
Where:
  ADP-alpha-D-glucose = ADP alpha-D-glucoside
  AGPase-amyloplast-located = complex of 2 Homologues of AGPS1, 2 AGPL
  Homologues of AGPS1 = any of LOC543968, LOC101253868
  AGPL = any of agpL3, Homologues of AGPL3
  Homologues of AGPL3 = any of AgpL1, AGP-S2

5. Starch synthase (amyloplast)
ADP-alpha-D-glucose + (1,4-alpha-glycosyl)n -> (1,4-alpha-glycosyl)n + ADP + H+
Takes place in: amyloplast
Enzyme or catalyst: soluble Starch Synthase (SSs), alpha-1,4-glucan glucosyltransferase (ADP-glucose donor) activity (EC 2.4.1.21)
Where:
  (1,4-alpha-glycosyl)n = (1->4)-alpha-D-glucan
  soluble Starch Synthase (SSs) = any of LOC100316882, LOC101252941, LOC100316881, Solyc03g083095.1, soluble Starch Synthase (SSIIIA/SSIII-2) (LOC100316882)
Followed by: step 6

6. Amylopectin formation is catalyzed by the starch branching enzyme (SBE), starch de-branching (DBE) enzymes/Isoamylase (ISA), and pullulanase.
(1,4-alpha-glycosyl)n -> amylopectin
Takes place in: amyloplast
Enzyme or catalyst: SBE and DBE enzymes, 1,4-alpha-glucan branching enzyme activity (EC 2.4.1.18)
Where:
  SBE and DBE enzymes = any of LOC101268420, Solyc07g064830.3, SBE1 (LOC101258151), ISA2 (LOC101250336), ISA3 (Solyc06g009220.3), Solyc11g008040.2

7. Amylose biosynthesis by Granule-Bound Starch Synthase (GBSS)
ADP-alpha-D-glucose + (1,4-alpha-glycosyl)n -> amylose + ADP + H+
Takes place in: amyloplast
Enzyme or catalyst: granule-bound Starch Synthase (GBSS), alpha-1,4-glucan glucosyltransferase (ADP-glucose donor) activity (EC 2.4.1.21)
Where:
  granule-bound Starch Synthase (GBSS) = any of granule-bound starch synthase 1 (GBSSI, or Waxy) (GBSS1), GBSS1

8. ADP-glucose pyrophosphorylase (AGPase)
G1P + H+ + ATP -> ADP-D-glucose + PPi
Takes place in: cytosol
Enzyme or catalyst: AGPase-cytosolic, glucose-1-phosphate adenylyltransferase activity (EC 2.7.7.27)
Where:
  ADP-D-glucose = ADP alpha-D-glucoside
  AGPase-cytosolic = complex of 2 Homologues of AGPL2, 2 Homologues of AGPS2
  Homologues of AGPL2 = any of AgpL1, AGP-S2
  Homologues of AGPS2 = any of LOC543968, LOC101253868

9. Phosphoglucomutase (plastid stroma)
G6P -> G1P
Takes place in: amyloplast
Enzyme or catalyst: phosphoglucomutase, phosphoglucomutase activity (EC 5.4.2.2)
Follows, from another pathway: UTP--glucose-1-phosphate uridylyltransferase (in Galactose degradation II)

Participating genes (24): AGP-S2, AgpL1, GBSS1, LOC100316881, LOC100316882, LOC101246143, LOC101250336, LOC101252941, LOC101253868, LOC101255219, LOC101258151, LOC101259144, LOC101264705, LOC101267287, LOC101267885, LOC101268420, LOC543968, Solyc03g083095.1, Solyc05g026490.3, Solyc06g009220.3, Solyc07g052450.2, Solyc07g064830.3, Solyc11g008040.2, agpL3